Organism: Physcomitrium patens
Source: MapMan bin assignment (PLAZA 5.0)

Receptor activities (9):
LOC112278016, LOC112284218, LOC112284842, LOC112287042, LOC112288133, LOC112290496, Pp3c15_19950, Pp3c3_660, Pp3c7_4410

Signal transducer (2):
LOC112292025, Pp3c2_5960

Signal transducer (2):
- LOC112292384 (E3 ubiquitin-protein ligase SDIR1)
- LOC112286637 (E3 ubiquitin-protein ligase SDIR1)

Modulator (2):
Pp3c10_13960, Pp3c10_13970

MapMan bin: Phytohormone action > abscisic acid > perception and signalling
Identifier: 11.1.2
Parent bin: Phytohormone action > abscisic acid
Child terms with annotated genes: Phytohormone action > abscisic acid > perception and signalling > receptor activities (9); Phytohormone action > abscisic acid > perception and signalling > signal transducer (AIP2) (2); Phytohormone action > abscisic acid > perception and signalling > signal transducer (SDIR1) (2); Phytohormone action > abscisic acid > perception and signalling > perception modulator (ABAR) (2)
